starch degradation I

Organism: Zea mays CML69
Source: MaizeGDB_E2P2_CML69 E2P2 pathway table (computationally predicted pathway/genome database)
The source copy stores no step order; order and directions below are inferred from shared metabolites.

Identifier: PWY-842
Synonyms: starch mobilization
Pathway class: Sugar Biosynthesis; Polysaccharide Degradation
Linked pathways: β-D-glucose 6-phosphate -> pentose phosphate pathway -> glycolysis I (from glucose 6-phosphate)
Expected taxonomic range: Embryophyta
Evidence in the reference record: computational

Summary (from the reference record of this pathway):
General Background Plants accumulate and mobilize starch in both photosynthetic tissue (leaves) and non-photosynthetic storage tissues (such as tuber and seed endosperm). In leaves, starch is synthesized during the light period and is degraded during the dark period. In storage tissues, starch is degraded during tuber sprouting and seed germinating. Except for seed endosperm where starch degradation occurs in an acellular tissue, starch degradation generally occurs in the plastids (chloroplast of leaves and amyloplast of tubers) where starch accumulates. Isoforms of the starch degradation enzymes are also found and in many cases abundant in extra-plastidic subcellular locations in leaves and tubers. Their physiological functions are not well understood [PMID 20192737]. About This Pathway This pathway represents the starch degradation route present in the endosperm of cereal crops. Many details of the pathway as well as the relative importance of the four types of enzymes that contribute to this process, namely α-amylases, β-amylases, limit dextran debranching enzymes, and α-glucosidases, are still the subject of investigation and debate [PMID 20192737, 21098673].

Reaction steps:
1. a linear malto-oligosaccharide + H2O <=> β-maltose (EC 3.2.1.2; RXN-15909)
   enzyme: beta-amylase, encoded by Zm00020ab003730, Zm00020ab017320, Zm00020ab024020, Zm00020ab107020, Zm00020ab119540, Zm00020ab211880, Zm00020ab225070, Zm00020ab311810, Zm00020ab328000, Zm00020ab334500, Zm00020ab344220, Zm00020ab396210, Zm00020ab400180
2. maltose + H2O => 2 D-glucopyranose (EC 3.2.1.20; RXN-15910)
   enzyme: alpha-glucosidase, encoded by Zm00020ab144610, Zm00020ab144620, Zm00020ab144630, Zm00020ab278180, Zm00020ab309890

Genes (18): Zm00020ab003730, Zm00020ab017320, Zm00020ab024020, Zm00020ab107020, Zm00020ab119540, Zm00020ab211880, Zm00020ab225070, Zm00020ab311810, Zm00020ab328000, Zm00020ab334500, Zm00020ab344220, Zm00020ab396210, Zm00020ab400180, Zm00020ab144610, Zm00020ab144620, Zm00020ab144630, Zm00020ab278180, Zm00020ab309890
